L-isoleucine biosynthesis in Anoxybacillus suryakundensis

Class: Amino-acid biosynthesis. Proteins placed by automatic annotation (unreviewed entries).

Sub-pathway: 2-oxobutanoate from L-threonine
Step 1 of 1: threonine ammonia-lyase (EC 4.3.1.19). Genes: ilvA (Ga0061060_11232, A0A0K6GQ02)
  L-threonine = 2-oxobutanoate + NH4(+) [RHEA:22108]

Sub-pathway: L-isoleucine from 2-oxobutanoate
Step 1 of 4: acetolactate synthase (EC 2.2.1.6). Genes: Ga0061060_10132 (A0A0K6GJA3), Ga0061060_10131 (A0A0K6GJP6)
  2 pyruvate + H(+) = (2S)-2-acetolactate + CO2 [RHEA:25249]
Step 2 of 4: ketol-acid reductoisomerase (NADP(+)) (EC 1.1.1.86); ketol-acid reductoisomerase [NAD(P)(+)] (EC 1.1.1.383). Genes: ilvC (Ga0061060_10130, A0A0K6GJ26)
  (2R)-2,3-dihydroxy-3-methylbutanoate + NADP(+) = (2S)-2-acetolactate + NADPH + H(+) [RHEA:22068]
  (2R,3R)-2,3-dihydroxy-3-methylpentanoate + NADP(+) = (S)-2-ethyl-2-hydroxy-3-oxobutanoate + NADPH + H(+) [RHEA:13493]
Step 3 of 4: dihydroxy-acid dehydratase (EC 4.2.1.9). Genes: ilvD (Ga0061060_11338, A0A0K6GQ72)
  (2R,3R)-2,3-dihydroxy-3-methylpentanoate = (S)-3-methyl-2-oxopentanoate + H2O [RHEA:27694]
  (2R)-2,3-dihydroxy-3-methylbutanoate = 3-methyl-2-oxobutanoate + H2O [RHEA:24809]
Step 4 of 4: branched-chain-amino-acid transaminase (EC 2.6.1.42). Genes: ilvE (Ga0061060_10134, A0A0K6GJH9)
  L-isoleucine + 2-oxoglutarate = (S)-3-methyl-2-oxopentanoate + L-glutamate [RHEA:24801]
  L-leucine + 2-oxoglutarate = 4-methyl-2-oxopentanoate + L-glutamate [RHEA:18321]
  L-valine + 2-oxoglutarate = 3-methyl-2-oxobutanoate + L-glutamate [RHEA:24813]
